Glucosinolate biosynthesis in Paenibacillus ottowii
Subsystem of 2315729.3 (emmamglass/ProbioticsAndWomensHealth), a genome-scale metabolic model of Paenibacillus ottowii. It holds 6 reactions and 1 gene.
The model file names no subsystems; reactions are grouped by the subsystem or pathway that their identifiers have in BiGG, VMH, KEGG or MetaCyc, so a group may be only a fragment of its pathway.
Identifiers like ppm:PPSC2_14220 are KEGG genes, often of other species, which seem to stand in for this genome's matching genes.

- 2-(2'-Methylthio)ethylmalate <=> 3-(2'-Methylthio)ethylmalate in the cytosol. 2-(2'-methylthio)ethylmalate hydroxymutase (EC 5.4.4.-), encoded by ppm:PPSC2_14220.
- 2-(7'-Methylthio)heptylmalate <=> 3-(7'-Methylthio)heptylmalate in the cytosol. 2-(3'-methylthio)heptylmalate hydroxymutase (EC 5.4.4.-), encoded by ppm:PPSC2_14220.
- 2-(4'-Methylthio)butylmalate <=> 3-(4'-Methylthio)butylmalate in the cytosol. 2-(3'-methylthio)butylmalate hydroxymutase (EC 5.4.4.-), encoded by ppm:PPSC2_14220.
- 2-(5'-Methylthio)pentylmalate <=> 3-(5'-Methylthio)pentylmalate in the cytosol. 2-(3'-methylthio)pentylmalate hydroxymutase (EC 5.4.4.-), encoded by ppm:PPSC2_14220.
- 2-(6'-Methylthio)hexylmalate <=> 3-(6'-Methylthio)hexylmalate in the cytosol. 2-(3'-methylthio)hexylmalate hydroxymutase (EC 5.4.4.-), encoded by ppm:PPSC2_14220.
- 2-(3'-Methylthio)propylmalate <=> 3-(3'-Methylthio)propylmalate in the cytosol. 2-(3'-methylthio)propylmalate hydroxymutase (EC 5.4.4.-), encoded by ppm:PPSC2_14220.